One subsystem of EMBL GEMs Mycobacterium minnesotense DSM 45633, a genome-scale metabolic model of Mycobacterium minnesotense DSM 45633: 4 reactions and 2 genes.
The model file names no subsystems; reactions are grouped by the subsystem or pathway that their identifiers have in BiGG, VMH, KEGG or MetaCyc, so a group may be only a fragment of its pathway.

reaction | equation | compartment | EC | gene rule | PMID
Amidase | H2O + Acetamide -> Acetate + Ammonium | cytosol | 3.5.1.4 | WP_083022369.1 | -
Choline dehydrogenase | Choline + NAD+ -> Betaine aldehyde + H+ + NADH | cytosol | 1.1.1.1 | WP_083026971.1 | -
G glutamyltransferase | L-Alanine + Reduced glutathione -> Cys-Gly + 5 L Glutamyl L alanine | cytosol | 2.3.2.2 | - | -
NH4OH dissociation | H+ + Ammonium hydroxide <-> H2O + Ammonium | cytosol | - | - | -

Subsystem: Other Amino Acid Metabolism